# Cocaine addiction - Balaenoptera acutorostrata scammoni (minke whale)
KEGG pathway bacu05030
Organism: Balaenoptera acutorostrata scammoni (minke whale) (Eukaryotes > Animals > Mammals > Artiodactyla)
Derived from the reference map by orthology, which does not show that the pathway is active here.
Class: Human Diseases > Substance dependence

## Interactions and regulation (reference wiring, genes placed by orthology)
* L-Glutamate activates GRM2/GRM3.
* GRM2/GRM3 activates GNAI3/GNAI2/GNAI1.
* GNAI3/GNAI2/GNAI1 inhibits ADCY5.
* ADCY5 activates 3',5'-Cyclic AMP.
* 3',5'-Cyclic AMP activates PRKACA/PRKACB.
* Dopamine activates DRD1 and DRD2.
* DRD2 activates GNAI3/GNAI2/GNAI1.
* DRD1 activates GNAS/103004158 [GNAS].
* GNAS/103004158 [GNAS] activates ADCY5.
* Cocaine (USP) inhibits SLC6A3.
* PRKACA/PRKACB activates CREB1 group (CREB1, ATF2, ATF4, CREB3L2, CREB3, CREB3L4, CREB3L1, CREB3L3, CREB5, ATF6B).
* CREB1 group induces expression of PDYN and BDNF.
* GPSM1 inhibits GNAI3/GNAI2/GNAI1.
* RGS9 inhibits GNAI3/GNAI2/GNAI1.
* GRIN1 group (GRIN1, GRIN2A, GRIN2B, GRIN2C, GRIN2D, GRIN3A, GRIN3B) binds DLG4.
* CDK5R1 binds CDK5.
* CDK5 activates DLG4 and PPP1R1B by phosphorylation.
* PPP1R1B inhibits PRKACA/PRKACB.
* The complex of JUN/103014668 [JUN] + FOSB induces expression of GRIA2, NFKB1/RELA and CDK5.

## Genes
* MAOB (103019850): monoamine oxidase B [K00274; EC 1.4.3.4]
* MAOA (103020125): monoamine oxidase A [K00274; EC 1.4.3.4]
* TH (103020745): tyrosine hydroxylase [K00501; EC 1.14.16.2]
* DDC (102999539): dopa decarboxylase [K01593; EC 4.1.1.28, 4.1.1.105]
* CDK5 (103018873): cyclin dependent kinase 5 [K02090; EC 2.7.11.22]
* NFKB1 (102999230): nuclear factor kappa B subunit 1 [K02580]
* DRD1 (103009568): dopamine receptor D1 [K04144]
* DRD2 (103014709): dopamine receptor D2 [K04145]
* PRKACA (103000011): protein kinase cAMP-activated catalytic subunit alpha [K04345; EC 2.7.11.11]
* PRKACB (103008319): protein kinase cAMP-activated catalytic subunit beta [K04345; EC 2.7.11.11]
* BDNF (103017938): brain derived neurotrophic factor [K04355]
* ATF4 (103017770): activating transcription factor 4 [K04374]
* JUN (103001311): transcription factor AP-1-like [K04448]
* 103014668: transcription factor AP-1-like [K04448]
* ATF2 (102999133): activating transcription factor 2 [K04450]
* GRM2 (102997832): glutamate metabotropic receptor 2 [K04605]
* GRM3 (102999582): glutamate metabotropic receptor 3 [K04606]
* GNAI3 (103008589): G protein subunit alpha i3 [K04630]
* GNAI2 (103010531): G protein subunit alpha i2 [K04630]
* GNAI1 (103017385): G protein subunit alpha i1 [K04630]
* 103004158: neuroendocrine secretory protein 55-like [K04632]
* GNAS (103004432): GNAS complex locus [K04632]
* RELA (103019614): RELA proto-oncogene, NF-kB subunit [K04735]
* SLC6A3 (103002528): solute carrier family 6 member 3 [K05036]
* GRIA2 (103017187): glutamate ionotropic receptor AMPA type subunit 2 [K05198]
* GRIN1 (103001022): glutamate ionotropic receptor NMDA type subunit 1 [K05208]
* GRIN2A (103006151): glutamate ionotropic receptor NMDA type subunit 2A [K05209]
* GRIN2B (102999259): glutamate ionotropic receptor NMDA type subunit 2B [K05210]
* GRIN2C (103008767): glutamate ionotropic receptor NMDA type subunit 2C [K05211]
* GRIN2D (103006149): glutamate ionotropic receptor NMDA type subunit 2D [K05212]
* GRIN3A (103009886): glutamate ionotropic receptor NMDA type subunit 3A [K05213]
* GRIN3B (103016685): glutamate ionotropic receptor NMDA type subunit 3B [K05214]
* CREB1 (103017577): cAMP responsive element binding protein 1 [K05870]
* ADCY5 (103006764): adenylate cyclase 5 [K08045; EC 4.6.1.1]
* SLC18A2 (103000979): solute carrier family 18 member A2 [K08155]
* SLC18A1 (103003968): solute carrier family 18 member A1 [K08155]
* FOSB (103011108): FosB proto-oncogene, AP-1 transcription factor subunit [K09029]
* CREB5 (103009193): cAMP responsive element binding protein 5 [K09047]
* CREB3L2 (102999898): cAMP responsive element binding protein 3 like 2 [K09048]
* CREB3 (103001736): cAMP responsive element binding protein 3 [K09048]
* CREB3L4 (103003868): cAMP responsive element binding protein 3 like 4 [K09048]
* CREB3L1 (103007680): cAMP responsive element binding protein 3 like 1 [K09048]
* CREB3L3 (103018056): cAMP responsive element binding protein 3 like 3 [K09048]
* ATF6B (103014625): activating transcription factor 6 beta [K09049]
* CDK5R1 (103012840): cyclin dependent kinase 5 regulatory subunit 1 [K11716]
* DLG4 (103001428): discs large MAGUK scaffold protein 4 [K11828]
* RGS9 (103006415): regulator of G-protein signaling 9 [K13765]
* PPP1R1B (102998795): protein phosphatase 1 regulatory inhibitor subunit 1B [K15494]
* GPSM1 (103018828): G-protein signaling modulator 1 [K15839]
* PDYN (103016914): prodynorphin [K15840]
